Organism: Mucilaginibacter xinganensis. Proteins placed by automatic annotation (unreviewed entries).

Sub-pathway: pyridoxine 5'-phosphate from D-erythrose 4-phosphate
Step 3 of 5: phosphoserine transaminase (EC 2.6.1.52). Genes: serC (MuYL_2091, A0A223NVS7)
  4-(phosphooxy)-L-threonine + 2-oxoglutarate = (R)-3-hydroxy-2-oxo-4-phosphooxybutanoate + L-glutamate [RHEA:16573]
  O-phospho-L-serine + 2-oxoglutarate = 3-phosphooxypyruvate + L-glutamate [RHEA:14329]
Step 5 of 5: pyridoxine 5'-phosphate synthase (EC 2.6.99.2). Genes: pdxJ (MuYL_4279, A0A223P2I3)
  3-amino-2-oxopropyl phosphate + 1-deoxy-D-xylulose 5-phosphate = pyridoxine 5'-phosphate + phosphate + 2 H2O + H(+) [RHEA:15265]

Pathway: pyridoxine 5'-phosphate biosynthesis (cofactor biosynthesis) in Mucilaginibacter xinganensis.
